Phosphatidylinositol signaling pathway in Alectura lathami

Class: Signal transduction. Proteins placed by automatic annotation (unreviewed entries).

Member. Genes: Inpp4b (ALELAT_R14319, A0A7L0W025)
  1D-myo-inositol 3,4-bisphosphate + H2O = 1D-myo-inositol 3-phosphate + phosphate [RHEA:43388]
Member. Genes: Inpp4a (ALELAT_R03609, A0A7L0W4V1)
  1D-myo-inositol 1,3,4-trisphosphate + H2O = 1D-myo-inositol 1,3-bisphosphate + phosphate [RHEA:43392]
  1D-myo-inositol 3,4-bisphosphate + H2O = 1D-myo-inositol 3-phosphate + phosphate [RHEA:43388]
